Organism: Photorhabdus temperata J3. Proteins placed by automatic annotation (unreviewed entries).

Sub-pathway: L-seryl-tRNA(Sec) from L-serine and tRNA(Sec)
Step 1 of 1: serine--tRNA ligase (EC 6.1.1.11). Genes: serS (O185_11560, U7R0J9)
  tRNA(Sec) + L-serine + ATP = L-seryl-tRNA(Sec) + AMP + diphosphate + H(+) [RHEA:42580]
  tRNA(Ser) + L-serine + ATP = L-seryl-tRNA(Ser) + AMP + diphosphate + H(+) [RHEA:12292]

Sub-pathway: selenocysteinyl-tRNA(Sec) from L-seryl-tRNA(Sec) (bacterial route)
Step 1 of 1: L-seryl-tRNA(Sec) selenium transferase (EC 2.9.1.1). Genes: selA (O185_01795, U7R3J5)
  L-seryl-tRNA(Sec) + selenophosphate + H(+) = L-selenocysteinyl-tRNA(Sec) + phosphate [RHEA:22728]

Pathway: selenocysteinyl-tRNA(Sec) biosynthesis (aminoacyl-trna biosynthesis) in Photorhabdus temperata J3.
